Organism: Pontivivens marinum. Proteins placed by automatic annotation (unreviewed entries).

Sub-pathway: cob(II)yrinate a,c-diamide from precorrin-2 (aerobic route)
Step 9 of 10: hydrogenobyrinic acid a,c-diamide synthase (glutamine-hydrolyzing) (EC 6.3.5.9). Genes: cobB (SAMN06273572_103294, A0A2C9CSN5)
  hydrogenobyrinate + 2 L-glutamine + 2 ATP + 2 H2O = hydrogenobyrinate a,c-diamide + 2 L-glutamate + 2 ADP + 2 phosphate + 2 H(+) [RHEA:12544]

Sub-pathway: adenosylcobalamin from cob(II)yrinate a,c-diamide
Step 2 of 7: corrinoid adenosyltransferase (EC 2.5.1.17). Genes: SAMN06273572_101315 (A0A2C9CMK6), SAMN06273572_103289 (A0A2C9CSQ5)
  2 cob(II)alamin + reduced [electron-transfer flavoprotein] + 2 ATP = 2 adenosylcob(III)alamin + 2 triphosphate + oxidized [electron-transfer flavoprotein] + 3 H(+) [RHEA:28671]
  2 cob(II)yrinate a,c diamide + reduced [electron-transfer flavoprotein] + 2 ATP = 2 adenosylcob(III)yrinate a,c-diamide + 2 triphosphate + oxidized [electron-transfer flavoprotein] + 3 H(+) [RHEA:11528]
Step 5 of 7: adenosylcobinamide-phosphate guanylyltransferase (EC 2.7.7.62); adenosylcobinamide kinase (EC 2.7.1.156). Genes: SAMN06273572_101443 (A0A2C9CN20)
  adenosylcob(III)inamide phosphate + GTP + H(+) = adenosylcob(III)inamide-GDP + diphosphate [RHEA:22712]
  adenosylcob(III)inamide + GTP = adenosylcob(III)inamide phosphate + GDP + H(+) [RHEA:15765]
  adenosylcob(III)inamide + ATP = adenosylcob(III)inamide phosphate + ADP + H(+) [RHEA:15769]
Step 7 of 7: adenosylcobinamide-GDP ribazoletransferase (EC 2.7.8.26). Genes: cobS (SAMN06273572_101107, A0A2C9CLN3)
  alpha-ribazole 5'-phosphate + adenosylcob(III)inamide-GDP = adenosylcob(III)alamin 5'-phosphate + GMP + H(+) [RHEA:23560]
  alpha-ribazole + adenosylcob(III)inamide-GDP = adenosylcob(III)alamin + GMP + H(+) [RHEA:16049]

Not placed at a step:
Other members. Genes: cobD (SAMN06273572_101389, A0A2C9CMV3), SAMN06273572_103298 (A0A2C9CSD7), SAMN06273572_103299 (A0A2C9CSN1), SAMN06273572_103300 (A0A2C9CSR3), SAMN06273572_103295 (A0A2C9CSR9), SAMN06273572_103297 (A0A2C9CSW7), cobQ (SAMN06273572_10769, A0A2C9CUX6), SAMN06273572_103301 (A0A2C9CV24)

Pathway: adenosylcobalamin biosynthesis (cofactor biosynthesis) in Pontivivens marinum.
